One subsystem of 2494701.30 (emmamglass/ProbioticsAndWomensHealth), a genome-scale metabolic model of Enterobacter chengduensis: 15 reactions and 25 genes.
The model file names no subsystems; reactions are grouped by the subsystem or pathway that their identifiers have in BiGG, VMH, KEGG or MetaCyc, so a group may be only a fragment of its pathway.
The model names genes by KEGG entries, such as echg:FY206_04240. These are probably homologs, not this organism's own genes.

reaction | equation | compartment | EC | gene rule | PMID
Acetolactate Synthase | 2 Pyruvate + H+ → ALCTT + CO2 | cytosol | 2.2.1.6 | echg:FY206_04240 or rub:GBA63_11955 or echg:FY206_06910 or echg:FY206_00155 or echg:FY206_04235 or enc:ECL_05013 or echg:FY206_23745 or ern:BFV67_00150 | -
2,3-Dihydroxy-3-Methylbutanoate:Nadp+ Oxidoreductase (Isomerizing) | NADPH + H+ + ALCTT ⇌ NADP + 2,3-Dihydroxy-isovalerate | cytosol | 1.1.1.86 | echg:FY206_23715 | -
2,3-Dihydroxy-3-methylbutanoate hydro-lyase | 2,3-Dihydroxy-isovalerate → H2O + 3-Methyl-2-oxobutanoate | cytosol | 4.2.1.9 | echg:FY206_23730 | -
3-CH3-2-OXOBUTANOATE-OH-CH3-XFER-RXN | H2O + 3-Methyl-2-oxobutanoate + 5-10-Methylenetetrahydrofolate ⇌ Tetrahydrofolate + 2-Dehydropantoate | cytosol | 2.1.2.11 | echg:FY206_04585 | -
(R)-Pantoate:NADP+ 2-oxidoreductase | Pantoate + NADP ⇌ 2-Dehydropantoate + NADPH + H+ | cytosol | 1.1.1.169 | echg:FY206_06860 or sdz:Asd1617_00381 or fsi:Flexsi_1853 or echg:FY206_06210 | -
ATP:pantothenate 4'-phosphotransferase | Pantetheine + ATP ⇌ Phosphopantetheine + ADP + H+ | cytosol | 2.7.1.33, 2.7.1.34 | echg:FY206_01085 | -
Dephospho-CoA nucleotidohydrolase | Dephospho-CoA + H2O ⇌ Phosphopantetheine + AMP + 2 H+ | cytosol | 3.6.1.9 | echg:FY206_19620 | -
Pantetheine-Phosphate Adenylyltransferase | ATP + Phosphopantetheine → PPi + Dephospho-CoA | cytosol | 2.7.7.3 | echg:FY206_00600 | -
Dephospho-Coa Kinase | ATP + Dephospho-CoA → ADP + CoA + H+ | cytosol | 2.7.1.24 | asu:Asuc_0609 or echg:FY206_04355 | -
[Acyl-carrier-protein] 4'-pantetheine-phosphohydrolase | H2O + ACP ⇌ apo-ACP + 2 H+ + Phosphopantetheine | cytosol | 3.1.4.14 | echg:FY206_06105 | -
CoA:apo-[acyl-carrier-protein] pantetheinephosphotransferase | apo-ACP + CoA ⇌ Adenosine 3-5-bisphosphate + ACP | cytosol | 2.7.8.-, 2.7.8.7 | echg:FY206_18425 or ahg:AHOG_18560 or orb:IPMB12_02670 | -
ATP:pantothenate 4'-phosphotransferase | ATP + PAN ⇌ ADP + H+ + 4-phosphopantothenate | cytosol | 2.7.1.33 | echg:FY206_01085 | -
(R)-4'-Phosphopantothenate:L-Cysteine Ligase | 4-phosphopantothenate + CTP + L-Cysteine → PPi + CMP + 2 H+ + (R)-4'-Phosphopantothenoyl-L-cysteine | cytosol | 6.3.2.5 | echg:FY206_00575 | -
N-[(R)-4'-Phosphopantothenoyl]-L-cysteine carboxy-lyase | (R)-4'-Phosphopantothenoyl-L-cysteine + H+ → CO2 + Phosphopantetheine | cytosol | 4.1.1.36 | echg:FY206_00575 | -
ATP:pantothenate 4'-phosphotransferase | N-Pantothenoylcysteine + ATP ⇌ ADP + H+ + (R)-4'-Phosphopantothenoyl-L-cysteine | cytosol | 2.7.1.33 | echg:FY206_01085 | -

Genes: echg:FY206_19620, echg:FY206_04240, rub:GBA63_11955, echg:FY206_06910, echg:FY206_00155, echg:FY206_04235, enc:ECL_05013, echg:FY206_23745, ern:BFV67_00150, echg:FY206_18425, ahg:AHOG_18560, orb:IPMB12_02670, echg:FY206_00575, echg:FY206_06860, sdz:Asd1617_00381, fsi:Flexsi_1853, echg:FY206_06210, asu:Asuc_0609, echg:FY206_04355, echg:FY206_23730, echg:FY206_00600, echg:FY206_23715, echg:FY206_04585, echg:FY206_06105, echg:FY206_01085

Subsystem: Pantothenate and CoA biosynthesis